Coenzyme A biosynthesis in Rodentibacter rarus

Class: Cofactor biosynthesis. Proteins placed by automatic annotation (unreviewed entries).

Sub-pathway: CoA from (R)-pantothenate
Step 1 of 5: pantothenate kinase (EC 2.7.1.33). Genes: coaA (BKK50_01865, A0A1V3IRG1)
  (R)-pantothenate + ATP = (R)-4'-phosphopantothenate + ADP + H(+) [RHEA:16373]
Step 3 of 5: phosphopantothenoylcysteine decarboxylase (EC 4.1.1.36); phosphopantothenate--cysteine ligase (CTP) (EC 6.3.2.5). Genes: coaBC (BKK50_04965, A0A1V3IMN3)
  N-[(R)-4-phosphopantothenoyl]-L-cysteine + H(+) = (R)-4'-phosphopantetheine + CO2 [RHEA:16793]
  (R)-4'-phosphopantothenate + L-cysteine + CTP = N-[(R)-4-phosphopantothenoyl]-L-cysteine + CMP + diphosphate + H(+) [RHEA:19397]
Step 4 of 5: pantetheine-phosphate adenylyltransferase (EC 2.7.7.3). Genes: coaD (BKK50_00660, A0A1V3ISK9)
  (R)-4'-phosphopantetheine + ATP + H(+) = 3'-dephospho-CoA + diphosphate [RHEA:19801]
Step 5 of 5: dephospho-CoA kinase (EC 2.7.1.24). Genes: coaE (BKK50_11850, A0A1V3IDA8)
  3'-dephospho-CoA + ATP = ADP + CoA + H(+) [RHEA:18245]
